One subsystem of Path2Models BMID000000140964, a genome-scale metabolic model of Vitis vinifera: 2 reactions and 2 genes.
The model assigns no subsystems; reactions are grouped by the KEGG pathway of their KEGG reaction, so a group may be only a fragment of its pathway. Arrows are two-way because the pipeline did not curate directions.

- GDP-beta-L-fucose(2-) + Protein serine <=> GDP(2-) + MNXM7901 in the intracellular. GDP-beta-L-fucose:polypeptide O-alpha-L-fucosyltransferase (EC 2.4.1.221), encoded by LOC100254979. KEGG R09295.
- UDP-N-acetyl-alpha-D-glucosamine(2-) + Protein serine <=> MNXM13377 + UDP in the intracellular. MNXR61094_i (EC 2.4.1.-), encoded by LOC100244912. KEGG R09304.

Subsystem: Other types of O-glycan biosynthesis